# Galactose metabolism - Opitutus terrae
KEGG pathway ote00052
Organism: Opitutus terrae (Prokaryotes > Bacteria > Verrucomicrobiota > Opitutus)
Genes are placed on KEGG's reference pathway by orthology. The organism may not use every step.
Class: Metabolism > Carbohydrate metabolism

## UDP-Galf biosynthesis, UDP-Glc => UDP-Galf (module M01004, complete in this genome)
1. UDP-glucose <=> UDP-alpha-D-galactose (R00291, EC 5.1.3.2). Catalysed by UDP-glucose 4-epimerase: Oter_3289, Oter_2971, Oter_3975.
2. UDP-alpha-D-galactose <=> UDP-alpha-D-galactofuranose (R00505, EC 5.4.99.9). Catalysed by UDP-galactopyranose mutase: Oter_3621.

## Galactose degradation, Leloir pathway, galactose => alpha-D-glucose-1P (module M00632, partly present)
1. D-Galactose <=> alpha-D-Galactose (R10619, EC 5.1.3.3). Catalysed by aldose 1-epimerase: Oter_1386.
2. alpha-D-Galactose => alpha-D-Galactose 1-phosphate. ATP + alpha-D-Galactose <=> ADP + alpha-D-Galactose 1-phosphate (R01092, EC 2.7.1.6). Catalysed by galactokinase: Oter_0502.
3. alpha-D-Galactose 1-phosphate + UDP-glucose <=> UDP-alpha-D-galactose + D-Glucose 1-phosphate. Reaction R00955. No gene is listed for this step.
4. UDP-alpha-D-galactose <=> UDP-glucose. Reaction R00291 (Oter_3289, Oter_2971, Oter_3975), as in step 1 of module M01004.

## Further reactions
D-Tagatose 6-phosphate <=> D-Tagatose 1,6-bisphosphate. D-Tagatose 6-phosphate + ATP <=> D-Tagatose 1,6-bisphosphate + ADP (R03236, EC 2.7.1.11). Catalysed by ATP-dependent phosphofructokinase / diphosphate-dependent phosphofructokinase: Oter_1401.
Lactose => alpha-D-Glucose + D-Galactose. Lactose + H2O <=> alpha-D-Glucose + D-Galactose (R01678, EC 3.2.1.23). Catalysed by beta-galactosidase: Oter_3614, Oter_3378, Oter_0992, Oter_1355, Oter_2929, Oter_2051.
alpha-D-Glucose <=> alpha-D-Glucose 6-phosphate. ATP + alpha-D-Glucose <=> ADP + alpha-D-Glucose 6-phosphate (R01786, EC 2.7.1.2). Catalysed by glucokinase: Oter_2895.
Galactan => D-Galactose. Galactan + H2O <=> D-Galactose + Galactan (R01105, EC 3.2.1.23). Catalysed by beta-galactosidase: Oter_3614, Oter_3378, Oter_0992, Oter_1355, Oter_2929, Oter_2051; beta-galactosidase: Oter_2925, Oter_2209, Oter_1364.
alpha-D-Galactosyl-(1->3)-1D-myo-inositol <=> D-Galactose + myo-Inositol. alpha-D-Galactosyl-(1->3)-1D-myo-inositol + H2O <=> myo-Inositol + D-Galactose (R01194, EC 3.2.1.22). Catalysed by alpha-galactosidase: Oter_3220, Oter_2301, Oter_1363.
Raffinose => Sucrose. Raffinose + H2O <=> D-Galactose + Sucrose (R01103, EC 3.2.1.22). Catalysed by alpha-galactosidase: Oter_3220, Oter_2301, Oter_1363.
Sucrose => D-Glucose + D-Fructose. Sucrose + H2O <=> D-Fructose + D-Glucose (R00801, EC 3.2.1.20). Catalysed by alpha-glucosidase: Oter_3217, Oter_0169.
Melibiose => D-Galactose + D-Glucose. Melibiose + H2O <=> D-Galactose + D-Glucose (R01101, EC 3.2.1.22). Catalysed by alpha-galactosidase: Oter_3220, Oter_2301, Oter_1363.
Stachyose => D-Galactose + Raffinose. Stachyose + H2O <=> Raffinose + D-Galactose (R03634, EC 3.2.1.22). Catalysed by alpha-galactosidase: Oter_3220, Oter_2301, Oter_1363.
D-Gal alpha 1->6D-Gal alpha 1->6D-Glucose => Melibiose + D-Galactose. D-Gal alpha 1->6D-Gal alpha 1->6D-Glucose + H2O <=> D-Galactose + Melibiose (R05549, EC 3.2.1.22). Catalysed by alpha-galactosidase: Oter_3220, Oter_2301, Oter_1363.
D-Glucose 1-phosphate <=> UDP-glucose. UTP + D-Glucose 1-phosphate <=> Diphosphate + UDP-glucose (R00289, EC 2.7.7.9). Catalysed by UTP--glucose-1-phosphate uridylyltransferase: Oter_1565.
D-Glucose 1-phosphate <=> alpha-D-Glucose 6-phosphate (R00959, EC 5.4.2.2). Catalysed by phosphoglucomutase: Oter_3746.
3-beta-D-Galactosyl-sn-glycerol <=> Glycerol + D-Galactose. 3-beta-D-Galactosyl-sn-glycerol + H2O <=> D-Galactose + Glycerol (R01104, EC 3.2.1.22). Catalysed by alpha-galactosidase: Oter_3220, Oter_2301, Oter_1363.
Epimelibiose <=> D-Mannose + D-Galactose. Epimelibiose + H2O <=> D-Mannose + D-Galactose (R01329, EC 3.2.1.22). Catalysed by alpha-galactosidase: Oter_3220, Oter_2301, Oter_1363.
Melibiitol <=> D-Sorbitol + D-Galactose. Melibiitol + H2O <=> D-Sorbitol + D-Galactose (R02926, EC 3.2.1.22). Catalysed by alpha-galactosidase: Oter_3220, Oter_2301, Oter_1363.

## Modules complete in this genome
UDP-Galf biosynthesis, UDP-Glc => UDP-Galf (M01004)
